L-lysine biosynthesis via DAP pathway in Cognatilysobacter lacus

Class: Amino-acid biosynthesis. Proteins placed by automatic annotation (unreviewed entries).

Sub-pathway: (S)-tetrahydrodipicolinate from L-aspartate
Step 2 of 4: aspartate-semialdehyde dehydrogenase (EC 1.2.1.11). Genes: asd (FW784_10170, A0A5D8YZV2)
  L-aspartate 4-semialdehyde + phosphate + NADP(+) = 4-phospho-L-aspartate + NADPH + H(+) [RHEA:24284]
Step 3 of 4: 4-hydroxy-tetrahydrodipicolinate synthase (EC 4.3.3.7). Genes: dapA (FW784_04760, A0A5D8Z6H8)
  L-aspartate 4-semialdehyde + pyruvate = (2S,4S)-4-hydroxy-2,3,4,5-tetrahydrodipicolinate + H2O + H(+) [RHEA:34171]

Sub-pathway: LL-2,6-diaminopimelate from (S)-tetrahydrodipicolinate (succinylase route)
Step 1 of 3: 2,3,4,5-tetrahydropyridine-2,6-dicarboxylate N-succinyltransferase (EC 2.3.1.117). Genes: dapD (FW784_02650, A0A5D8Z8I9)
  (S)-2,3,4,5-tetrahydrodipicolinate + succinyl-CoA + H2O = (S)-2-succinylamino-6-oxoheptanedioate + CoA [RHEA:17325]
Step 3 of 3: succinyl-diaminopimelate desuccinylase (EC 3.5.1.18). Genes: dapE (FW784_02640, A0A5D8Z914)
  N-succinyl-(2S,6S)-2,6-diaminopimelate + H2O = (2S,6S)-2,6-diaminopimelate + succinate [RHEA:22608]

Sub-pathway: DL-2,6-diaminopimelate from LL-2,6-diaminopimelate
Step 1 of 1: diaminopimelate epimerase (EC 5.1.1.7). Genes: dapF (FW784_13470, A0A5D8YJH3)
  (2S,6S)-2,6-diaminopimelate = meso-2,6-diaminopimelate [RHEA:15393]

Not placed at a step:
Other members. Genes: FW784_10775 (A0A5D8YYE2)
